A KEGG organism pathway
Organism: Rhopilema esculentum (Eukaryotes > Animals > other Eumetazoa > Cnidarians)
Projected from a reference pathway through KEGG orthologs, so not all of it need apply to this organism.
Only part of this genome's gene assignments is listed here.

[Reaction sequence 1]
1. Uracil <=> 5,6-Dihydrouracil. 5,6-Dihydrouracil + NADP+ <=> Uracil + NADPH + H+ (R00978, EC 1.3.1.2). Catalysed by dihydropyrimidine dehydrogenase (NADP+): 135694993.
2. 5,6-Dihydrouracil <=> 3-Ureidopropionate. 5,6-Dihydrouracil + H2O <=> 3-Ureidopropionate (R02269, EC 3.5.2.2). Catalysed by dihydropyrimidinase: 135681072.
3. 3-Ureidopropionate => beta-Alanine. 3-Ureidopropionate + H2O <=> beta-Alanine + CO2 + Ammonia (R00905, EC 3.5.1.6). Catalysed by beta-ureidopropionase: 135683148.
4. New starting compound: Thymine <=> (R)-5,6-Dihydrothymine. (R)-5,6-Dihydrothymine + NADP+ <=> Thymine + NADPH + H+ (R01415, EC 1.3.1.2). Catalysed by dihydropyrimidine dehydrogenase (NADP+): 135694993.
5. (R)-5,6-Dihydrothymine <=> (R)-3-Ureidoisobutyrate. (R)-5,6-Dihydrothymine + H2O <=> (R)-3-Ureidoisobutyrate (R03055, EC 3.5.2.2). Catalysed by dihydropyrimidinase: 135681072.
6. (R)-3-Ureidoisobutyrate => (R)-3-Amino-2-methylpropanoate. (R)-3-Ureidoisobutyrate + H2O <=> (R)-3-Amino-2-methylpropanoate + CO2 + Ammonia (R04666, EC 3.5.1.6). Catalysed by beta-ureidopropionase: 135683148.

[Reaction sequence 2]
1. UDP => dUDP. dUDP + Thioredoxin disulfide + H2O <=> Thioredoxin + UDP (R02018, EC 1.17.4.1). Catalysed by ribonucleoside-diphosphate reductase subunit M1: 135686133; ribonucleoside-diphosphate reductase subunit M2: 135688721.
2. dUDP <=> dUTP. ATP + dUDP <=> ADP + dUTP (R02331, EC 2.7.4.6). Catalysed by nucleoside-diphosphate kinase: 135681130, 135684559, 135686147; adenylate/nucleoside-diphosphate kinase: 135685071.
3. dUTP => dUMP. dUTP + H2O <=> dUMP + Diphosphate (R02100, EC 3.6.1.23). Catalysed by dUTP diphosphatase: 135690335.
4. dUMP => dTMP. dUMP + 5,10-Methylenetetrahydrofolate <=> Dihydrofolate + dTMP (R02101, EC 2.1.1.45). Catalysed by thymidylate synthase: 135695325.
5. dTMP => dTDP. ATP + dTMP <=> ADP + dTDP (R02094, EC 2.7.4.9). Catalysed by dTMP kinase: 135684203.
6. dTDP <=> dTTP. ATP + dTDP <=> ADP + dTTP (R02093, EC 2.7.4.6). Catalysed by nucleoside-diphosphate kinase: 135681130, 135684559, 135686147; adenylate/nucleoside-diphosphate kinase: 135685071.

[Reaction sequence 3]
1. UMP <=> UDP. ATP + UMP <=> ADP + UDP (R00158, EC 2.7.4.14). Catalysed by UMP-CMP kinase: 135694942.
2. UDP <=> UTP. ATP + UDP <=> ADP + UTP (R00156, EC 2.7.4.6). Catalysed by nucleoside-diphosphate kinase: 135681130, 135684559, 135686147; adenylate/nucleoside-diphosphate kinase: 135685071.
3. UTP => CTP. ATP + UTP + Ammonia <=> ADP + Orthophosphate + CTP (R00571, EC 6.3.4.2). Catalysed by CTP synthase: 135685094. Alternatively: ATP + UTP + L-Glutamine + H2O <=> ADP + Orthophosphate + CTP + L-Glutamate (R00573, EC 6.3.4.2). Catalysed by CTP synthase: 135685094.
4. CTP <=> CDP. ATP + CDP <=> ADP + CTP (R00570, EC 2.7.4.6). Catalysed by nucleoside-diphosphate kinase: 135681130, 135684559, 135686147; adenylate/nucleoside-diphosphate kinase: 135685071.

[Reaction sequence 4]
1. ADP => dADP. dADP + Thioredoxin disulfide + H2O <=> Thioredoxin + ADP (R02017, EC 1.17.4.1). Catalysed by ribonucleoside-diphosphate reductase subunit M1: 135686133; ribonucleoside-diphosphate reductase subunit M2: 135688721.
2. dADP => dATP. ATP + dADP <=> ADP + dATP (R01137, EC 2.7.4.6). Catalysed by nucleoside-diphosphate kinase: 135681130, 135684559, 135686147; adenylate/nucleoside-diphosphate kinase: 135685071.
3. New starting compound: GDP => dGDP. dGDP + Thioredoxin disulfide + H2O <=> GDP + Thioredoxin (R02019, EC 1.17.4.1). Catalysed by ribonucleoside-diphosphate reductase subunit M1: 135686133; ribonucleoside-diphosphate reductase subunit M2: 135688721.
4. dGDP => dGTP. ATP + dGDP <=> ADP + dGTP (R01857, EC 2.7.4.6). Catalysed by nucleoside-diphosphate kinase: 135681130, 135684559, 135686147; adenylate/nucleoside-diphosphate kinase: 135685071.
5. New starting compound: CDP => dCDP. dCDP + Thioredoxin disulfide + H2O <=> Thioredoxin + CDP (R02024, EC 1.17.4.1). Catalysed by ribonucleoside-diphosphate reductase subunit M1: 135686133; ribonucleoside-diphosphate reductase subunit M2: 135688721.
6. dCDP <=> dCTP. ATP + dCDP <=> ADP + dCTP (R02326, EC 2.7.4.6). Catalysed by nucleoside-diphosphate kinase: 135681130, 135684559, 135686147; adenylate/nucleoside-diphosphate kinase: 135685071.
7. New starting compound: UDP => dUDP. Reaction R02018 (135686133, 135688721), as in step 1 of reaction sequence 2.
8. dUDP <=> dUTP. Reaction R02331 (135681130, 135684559, 135686147, 135685071), as in step 2 of reaction sequence 2.

[Reaction sequence 5]
1. L-Glutamine => Carbamoyl phosphate. 2 ATP + L-Glutamine + HCO3- + H2O <=> 2 ADP + Orthophosphate + L-Glutamate + Carbamoyl phosphate (R00575, EC 6.3.5.5). Catalysed by carbamoyl-phosphate synthase / aspartate carbamoyltransferase / dihydroorotase: 135688841.
2. Carbamoyl phosphate => N-Carbamoyl-L-aspartate. Carbamoyl phosphate + L-Aspartate <=> Orthophosphate + N-Carbamoyl-L-aspartate (R01397, EC 2.1.3.2). Catalysed by carbamoyl-phosphate synthase / aspartate carbamoyltransferase / dihydroorotase: 135688841.
3. N-Carbamoyl-L-aspartate <=> (S)-Dihydroorotate. (S)-Dihydroorotate + H2O <=> N-Carbamoyl-L-aspartate (R01993, EC 3.5.2.3). Catalysed by carbamoyl-phosphate synthase / aspartate carbamoyltransferase / dihydroorotase: 135688841.
4. (S)-Dihydroorotate <=> Orotate. (S)-Dihydroorotate + Quinone <=> Orotate + Hydroquinone (R01868, EC 1.3.5.2). Catalysed by dihydroorotate dehydrogenase: 135690996.
5. Orotate + 5-Phospho-alpha-D-ribose 1-diphosphate <=> Orotidine 5'-phosphate. Orotidine 5'-phosphate + Diphosphate <=> Orotate + 5-Phospho-alpha-D-ribose 1-diphosphate (R01870, EC 2.4.2.10). Catalysed by uridine monophosphate synthetase: 135685145.
6. Orotidine 5'-phosphate => UMP. Orotidine 5'-phosphate <=> UMP + CO2 (R00965, EC 4.1.1.23). Catalysed by uridine monophosphate synthetase: 135685145.

[Further reactions]
* Uracil => UMP. UMP + Diphosphate <=> Uracil + 5-Phospho-alpha-D-ribose 1-diphosphate (R00966, EC 2.4.2.9). Catalysed by uracil phosphoribosyltransferase: 135682244, 135682246, 135695616.
* UMP => Uridine. UMP + H2O <=> Uridine + Orthophosphate (R00963, EC 3.1.3.5). Catalysed by 5'-nucleotidase: 135684557, 135690653; 5'-nucleotidase: 135684597, 135685102, 135691383, 135691385.
* Uridine => UMP. ATP + Uridine <=> ADP + UMP (R00964, EC 2.7.1.48). Catalysed by uridine kinase: 135689126, 135693322.
* Uracil <=> Pseudouridine 5'-phosphate. Uracil + D-Ribose 5-phosphate <=> Pseudouridine 5'-phosphate + H2O (R01055, EC 4.2.1.70). Catalysed by pseudouridylate synthase / pseudouridine kinase: 135689553.
* Uridine => UMP. UTP + Uridine <=> UDP + UMP (R00967). Catalysed by uridine kinase: 135689126, 135693322.
* Uridine => UMP. GTP + Uridine <=> GDP + UMP (R00968, EC 2.7.1.48). Catalysed by uridine kinase: 135689126, 135693322.
* Uridine => UMP. ITP + Uridine <=> IDP + UMP (R00970). Catalysed by uridine kinase: 135689126, 135693322.
* Uridine <=> Uracil. Uridine + Orthophosphate <=> Uracil + alpha-D-Ribose 1-phosphate (R01876, EC 2.4.2.3). Catalysed by uridine phosphorylase: 135682384.
* Uridine => UMP. dGTP + Uridine <=> dGDP + UMP (R01880). Catalysed by uridine kinase: 135689126, 135693322.
* Uridine => UMP. dTTP + Uridine <=> dTDP + UMP (R02097). Catalysed by uridine kinase: 135689126, 135693322.
* Uridine => UMP. dCTP + Uridine <=> dCDP + UMP (R02327). Catalysed by uridine kinase: 135689126, 135693322.
* Uridine => UMP. dUTP + Uridine <=> dUDP + UMP (R02332). Catalysed by uridine kinase: 135689126, 135693322.
* UDP => UMP. UDP + H2O <=> UMP + Orthophosphate (R00155, EC 3.6.1.5, 3.6.1.6). Catalysed by apyrase: 135693085, 135696300; ectonucleoside triphosphate diphosphohydrolase 5/6: 135681531; soluble calcium-activated nucleotidase 1: 135692129; ectonucleoside triphosphate diphosphohydrolase 4: 135695950.
* dUMP => dUDP. ATP + dUMP <=> ADP + dUDP (R02098, EC 2.7.4.9). Catalysed by dTMP kinase: 135684203.
* dUMP => Deoxyuridine. dUMP + H2O <=> Deoxyuridine + Orthophosphate (R02102, EC 3.1.3.5, 3.1.3.89). Catalysed by 5'-nucleotidase: 135684557, 135690653; 5'-deoxynucleotidase: 135689990; 5'-nucleotidase: 135684597, 135685102, 135691383, 135691385.
* Deoxyuridine => dUMP. ATP + Deoxyuridine <=> ADP + dUMP (R02099, EC 2.7.1.21). Catalysed by thymidine kinase: 135691235, 135691675.
* Deoxyuridine <=> Uracil. Deoxyuridine + Orthophosphate <=> Uracil + 2-Deoxy-D-ribose 1-phosphate (R02484, EC 2.4.2.3, 2.4.2.4). Catalysed by uridine phosphorylase: 135682384; thymidine phosphorylase: 135696208.
* dTMP => Thymidine. dTMP + H2O <=> Thymidine + Orthophosphate (R01569, EC 3.1.3.5, 3.1.3.89). Catalysed by 5'-nucleotidase: 135684557, 135690653; 5'-deoxynucleotidase: 135689990; 5'-nucleotidase: 135684597, 135685102, 135691383, 135691385.
* Thymidine => dTMP. ATP + Thymidine <=> ADP + dTMP (R01567, EC 2.7.1.21). Catalysed by thymidine kinase: 135691235, 135691675.
* Thymidine <=> Thymine + 2-Deoxy-D-ribose 1-phosphate. Thymidine + Orthophosphate <=> Thymine + 2-Deoxy-D-ribose 1-phosphate (R01570, EC 2.4.2.4). Catalysed by thymidine phosphorylase: 135696208.
* dTDP => dTMP. dTDP + H2O <=> dTMP + Orthophosphate (R02092, EC 3.6.1.5). Catalysed by apyrase: 135693085, 135696300.
* dTTP => dTDP. dTTP + H2O <=> dTDP + Orthophosphate (R02095, EC 3.6.1.5). Catalysed by apyrase: 135693085, 135696300.
* dTTP => dTMP. dTTP + H2O <=> dTMP + Diphosphate (R11323, EC 3.6.1.9). Catalysed by ectonucleotide pyrophosphatase/phosphodiesterase family member 1/3: 135687033.
* UTP => UDP. UTP + H2O <=> UDP + Orthophosphate (R00159, EC 3.6.1.5). Catalysed by apyrase: 135693085, 135696300.
* UTP => UMP. UTP + H2O <=> UMP + Diphosphate (R00662, EC 3.6.1.9). Catalysed by ectonucleotide pyrophosphatase/phosphodiesterase family member 1/3: 135687033.
* CTP => CMP. CTP + H2O <=> CMP + Diphosphate (R00515, EC 3.6.1.9). Catalysed by ectonucleotide pyrophosphatase/phosphodiesterase family member 1/3: 135687033.
* Cytidine => CMP. ATP + Cytidine <=> ADP + CMP (R00513, EC 2.7.1.48). Catalysed by uridine kinase: 135689126, 135693322.
* CMP => Cytidine. CMP + H2O <=> Cytidine + Orthophosphate (R00511, EC 3.1.3.5, 3.1.3.91). Catalysed by 5'-nucleotidase: 135684557, 135690653; 5'-nucleotidase: 135684597, 135685102, 135691383, 135691385; 7-methylguanosine nucleotidase: 135681353.
* Cytidine => CMP. UTP + Cytidine <=> UDP + CMP (R00516). Catalysed by uridine kinase: 135689126, 135693322.
* CMP <=> CDP. ATP + CMP <=> ADP + CDP (R00512, EC 2.7.4.14). Catalysed by UMP-CMP kinase: 135694942.
* CDP => CMP. CDP + H2O <=> CMP + Orthophosphate (R00514, EC 3.6.1.5). Catalysed by apyrase: 135693085, 135696300.
* dCTP => dCMP. dCTP + H2O <=> dCMP + Diphosphate (R01668, EC 3.6.1.12). Catalysed by dCTP diphosphatase: 135683187.
* dCMP => dUMP. dCMP + H2O <=> dUMP + Ammonia (R01663, EC 3.5.4.12). Catalysed by dCMP deaminase: 135686860.
* dCMP => Deoxycytidine. dCMP + H2O <=> Deoxycytidine + Orthophosphate (R01664, EC 3.1.3.5, 3.1.3.89). Catalysed by 5'-nucleotidase: 135684557, 135690653; 5'-deoxynucleotidase: 135689990; 5'-nucleotidase: 135684597, 135685102, 135691383, 135691385.
* dCMP <=> dCDP. ATP + dCMP <=> ADP + dCDP (R01665, EC 2.7.4.14). Catalysed by UMP-CMP kinase: 135694942.
* 2'-Deoxy-5-hydroxymethylcytidine-5'-diphosphate => 2'-Deoxy-5-hydroxymethylcytidine-5'-triphosphate. 2'-Deoxy-5-hydroxymethylcytidine-5'-diphosphate + ATP <=> 2'-Deoxy-5-hydroxymethylcytidine-5'-triphosphate + ADP (R00139, EC 2.7.4.6). Catalysed by nucleoside-diphosphate kinase: 135681130, 135684559, 135686147.
* Cytidine => CMP. GTP + Cytidine <=> GDP + CMP (R00517, EC 2.7.1.48). Catalysed by uridine kinase: 135689126, 135693322.
* Cytidine => CMP. dATP + Cytidine <=> dADP + CMP (R01548). Catalysed by uridine kinase: 135689126, 135693322.
* Cytidine => CMP. dGTP + Cytidine <=> dGDP + CMP (R02091). Catalysed by uridine kinase: 135689126, 135693322.
* Cytidine => CMP. dCTP + Cytidine <=> dCDP + CMP (R02371). Catalysed by uridine kinase: 135689126, 135693322.
* Cytidine => CMP. dUTP + Cytidine <=> dUDP + CMP (R02372). Catalysed by uridine kinase: 135689126, 135693322.
* CTP => CDP. CTP + H2O <=> CDP + Orthophosphate (R00569, EC 3.6.1.5). Catalysed by apyrase: 135693085, 135696300.
* P1,P4-Bis(5'-uridyl) tetraphosphate => UTP. P1,P4-Bis(5'-uridyl) tetraphosphate + H2O <=> UTP + UMP (R00969, EC 3.6.1.17). Catalysed by bis(5'-nucleosidyl)-tetraphosphatase: 135687003.
* Pseudouridine => Pseudouridine 5'-phosphate. ATP + Pseudouridine <=> ADP + Pseudouridine 5'-phosphate (R03315, EC 2.7.1.83). Catalysed by pseudouridylate synthase / pseudouridine kinase: 135689553.

This pathway is Pyrimidine metabolism - Rhopilema esculentum.
KEGG pathway res00240
Class: Metabolism > Nucleotide metabolism

[Modules complete in this genome]
* Pyrimidine degradation, uracil => beta-alanine, thymine => 3-aminoisobutanoate (M00046)
* Pyrimidine ribonucleotide biosynthesis, UMP => UDP/UTP,CDP/CTP (M00052)
* Deoxyribonucleotide biosynthesis, ADP/GDP/CDP/UDP => dATP/dGTP/dCTP/dUTP (M00053)
* Pyrimidine deoxyribonucleotide biosynthesis, UDP => dTTP (M00938)
